# Predicted complex TM2D1-TSPAN17
Organism: Homo sapiens
Complex Portal accession: CPX-12252

Components:
- TSPAN17 (Tetraspanin-17, UniProt Q96FV3)
- TM2D1 (TM2 domain-containing protein 1, UniProt Q9BX74)

hu.MAP: huMAP3_04803.1
Evidence: machine learning method evidence used in automatic assertion (ECO:0008004)